Cytoskeleton organisation > microtubular network > Kinesin microtubule-based motor protein activities > motor protein (Kinesin-13)
Erigeron canadensis, MapMan bin assignment (PLAZA 5.0)

Identifier: 20.1.3.11
Parent bin: Cytoskeleton organisation > microtubular network > Kinesin microtubule-based motor protein activities

Genes assigned to this bin (3):
- ECA234G4547
- ECA240G2322
- ECA234G3508
